Starch and sucrose metabolism - Terriglobus saanensis
KEGG pathway tsa00500
Organism: Terriglobus saanensis (Prokaryotes > Bacteria > Acidobacteriota > Terriglobus)
Derived from the reference map by orthology, which does not show that the pathway is active here.
Class: Metabolism > Carbohydrate metabolism

## Trehalose biosynthesis, D-glucose-1P => trehalose (module M00565, complete in this genome)
(1) D-Glucose 1-phosphate => ADP-glucose. ATP + D-Glucose 1-phosphate <=> Diphosphate + ADP-glucose (R00948, EC 2.7.7.27). Catalysed by glucose-1-phosphate adenylyltransferase: AciPR4_3076.
(2) ADP-glucose => Amylose. ADP-glucose + Amylose <=> ADP + Amylose (R02421, EC 2.4.1.21). Catalysed by starch synthase: AciPR4_2465.
(3) Amylose <=> Starch (R02110, EC 2.4.1.18). Catalysed by 1,4-alpha-glucan branching enzyme: AciPR4_3016.
(4) Starch => Maltodextrin. Starch + n H2O <=> (n+1) Maltodextrin (R11261, EC 3.2.1.68). Catalysed by isoamylase: AciPR4_0415, AciPR4_2076.
(5) Maltodextrin <=> 1-alpha-D-[(1->4)-alpha-D-Glucosyl](n-1)-alpha-D-glucopyranoside (R01824, EC 5.4.99.15). Catalysed by (1->4)-alpha-D-glucan 1-alpha-D-glucosylmutase: AciPR4_3487.
(6) 1-alpha-D-[(1->4)-alpha-D-Glucosyl](n-1)-alpha-D-glucopyranoside => alpha,alpha-Trehalose. 1-alpha-D-[(1->4)-alpha-D-Glucosyl](n-1)-alpha-D-glucopyranoside + H2O <=> alpha,alpha-Trehalose + Maltodextrin (R11256, EC 3.2.1.141). Catalysed by maltooligosyltrehalose trehalohydrolase: AciPR4_3486.

## Glycogen degradation, glycogen => glucose-6P (module M00855, partly present)
(1) Starch => D-Glucose 1-phosphate. Starch + Orthophosphate <=> Amylose + D-Glucose 1-phosphate (R02111, EC 2.4.1.1). Catalysed by glycogen phosphorylase: AciPR4_0486; 4-alpha-glucanotransferase: AciPR4_2212.
(2) D-Glucose 1-phosphate <=> D-Glucose 6-phosphate (R08639, EC 5.4.2.2). Catalysed by phosphoglucomutase: AciPR4_0641.

## Further reactions
  D-Glucose 1-phosphate => UDP-glucose. UTP + D-Glucose 1-phosphate <=> Diphosphate + UDP-glucose (R00289, EC 2.7.7.9). Catalysed by UTP--glucose-1-phosphate uridylyltransferase: AciPR4_0539.
  D-Glucose 1-phosphate => CDP-glucose. CTP + D-Glucose 1-phosphate <=> Diphosphate + CDP-glucose (R00956, EC 2.7.7.33). Catalysed by glucose-1-phosphate cytidylyltransferase: AciPR4_1473.
  D-Glucose => D-Glucose 6-phosphate. ATP + D-Glucose <=> ADP + D-Glucose 6-phosphate (R00299, EC 2.7.1.2). Catalysed by glucokinase: AciPR4_0517, AciPR4_3665.
  alpha,alpha-Trehalose => D-Glucose. alpha,alpha-Trehalose + H2O <=> 2 D-Glucose (R00010, EC 3.2.1.28). Catalysed by alpha,alpha-trehalase: AciPR4_4237.
  D-Glucose 6-phosphate <=> D-Fructose 6-phosphate (R00771, EC 5.3.1.9). Catalysed by glucose-6-phosphate isomerase: AciPR4_1748.
  D-Glucose 1-phosphate + ADP-glucose => alpha-Maltose 1-phosphate. ADP-glucose + D-Glucose 1-phosphate <=> ADP + alpha-Maltose 1-phosphate (R11530, EC 2.4.1.342). Catalysed by alpha-maltose-1-phosphate synthase: AciPR4_2442.
  alpha-Maltose 1-phosphate => Amylose. alpha-Maltose 1-phosphate + Amylose(n) <=> Orthophosphate + Amylose(n+2) (R09994, EC 2.4.99.16). Catalysed by starch synthase (maltosyl-transferring): AciPR4_3488.
  Cellobiose => D-Glucose. Cellobiose + H2O <=> 2 D-Glucose (R00306, EC 3.2.1.21). Catalysed by beta-glucosidase: AciPR4_0342, AciPR4_0408, AciPR4_0818; beta-glucosidase: AciPR4_3455.
  Cellodextrin => Cellobiose + D-Glucose. Cellodextrin + (n-2) H2O <=> (n-2) D-Glucose + Cellobiose (R02887, EC 3.2.1.21). Catalysed by beta-glucosidase: AciPR4_0342, AciPR4_0408, AciPR4_0818; beta-glucosidase: AciPR4_3455.
  Starch => D-Glucose. Starch + H2O <=> D-Glucose + Starch (R01790, EC 3.2.1.3). Catalysed by glucoamylase: AciPR4_0508.
  Starch <=> Dextrin + Maltose (R02112, EC 3.2.1.1). Catalysed by alpha-amylase: AciPR4_1719, AciPR4_2183; maltose alpha-D-glucosyltransferase / alpha-amylase: AciPR4_3489.
  Maltose => D-Glucose. Maltose + H2O <=> 2 D-Glucose (R00028, EC 3.2.1.20). Catalysed by alpha-glucosidase: AciPR4_1547, AciPR4_2757, AciPR4_3345, AciPR4_4238.
  Maltose <=> alpha,alpha-Trehalose (R01557, EC 5.4.99.16). Catalysed by maltose alpha-D-glucosyltransferase / alpha-amylase: AciPR4_3489.
  Maltose => D-Glucose + Amylose. Amylose + n D-Glucose <=> n Maltose (R05196, EC 2.4.1.25). Catalysed by 4-alpha-glucanotransferase: AciPR4_2212.
  Dextrin => D-Glucose. Dextrin + H2O <=> D-Glucose + Dextrin (R01791, EC 3.2.1.3). Catalysed by glucoamylase: AciPR4_0508.
  Maltodextrin => Maltose. Maltodextrin + H2O <=> Maltose (R11262, EC 3.2.1.1). Catalysed by alpha-amylase: AciPR4_1719, AciPR4_2183; maltose alpha-D-glucosyltransferase / alpha-amylase: AciPR4_3489.
  Sucrose => D-Glucose + D-Fructose. Sucrose + H2O <=> D-Fructose + D-Glucose (R00801, EC 3.2.1.20, 3.2.1.26). Catalysed by alpha-glucosidase: AciPR4_1547, AciPR4_2757, AciPR4_3345, AciPR4_4238; beta-fructofuranosidase: AciPR4_2299.
  D-Fructose => D-Fructose 6-phosphate. ATP + D-Fructose <=> ADP + D-Fructose 6-phosphate (R00760, EC 2.7.1.4). Catalysed by fructokinase: AciPR4_1334, AciPR4_2300.
  Sucrose 6-phosphate => D-Fructose + D-Glucose 6-phosphate. Sucrose 6-phosphate + H2O <=> D-Fructose + D-Glucose 6-phosphate (R03921, EC 3.2.1.26). Catalysed by beta-fructofuranosidase: AciPR4_2299.
  UDP-glucose => Cellulose. UDP-glucose + Cellulose <=> UDP + Cellulose (R02889, EC 2.4.1.12). Catalysed by cellulose synthase (UDP-forming): AciPR4_1394, AciPR4_3357.
  beta-D-Glucoside => D-Glucose. beta-D-Glucoside + H2O <=> D-Glucose + ROH (R03527, EC 3.2.1.21). Catalysed by beta-glucosidase: AciPR4_0342, AciPR4_0408, AciPR4_0818; beta-glucosidase: AciPR4_3455.

## Compounds on the reference map, across all species
UDP-glucose; D-Glucose; D-Fructose 6-phosphate; Sucrose; D-Glucose 6-phosphate; D-Fructose; D-Glucose 1-phosphate; Cellobiose; Maltose; Isomaltose; Starch; Dextran; GDP-glucose; ADP-glucose; CDP-glucose; beta-D-Glucose 1-phosphate; alpha,alpha'-Trehalose 6-phosphate; Amylose; Dextrin; Cellulose; beta-D-Glucoside; 1,3-beta-D-Glucan; Cyclomaltodextrin; alpha,alpha-Trehalose; alpha-D-Glucose 1,6-bisphosphate; Levanbiose; Cellodextrin; Maltodextrin; Sucrose 6'-phosphate; Maltose 6'-phosphate; (2,1-beta-D-Fructosyl)n; 6-Phospho-beta-D-glucosyl-(1,4)-D-glucose; 3-Ketosucrose; Levan; 1-alpha-D-[(1->4)-alpha-D-Glucosyl](n-1)-alpha-D-glucopyranoside; Sucrose 6-phosphate; alpha-Maltose 1-phosphate

## Modules complete in this genome
  Trehalose biosynthesis, D-glucose-1P => trehalose (M00565)
  Glycogen biosynthesis, glucose-1P => glycogen/starch (M00854)

## Related pathways
  Glycolysis / Gluconeogenesis; Amino sugar and nucleotide sugar metabolism
